# Protein biosynthesis > organelle machinery > plastidial ribosome biogenesis > small ribosomal subunit proteome > component uS3c

Organism: Physcomitrium patens
Source: MapMan bin assignment (MapMan store resource 542)

Genes assigned to this bin (1):
- q6yxk8|rr3_phypa

Identifier: 17.6.2.3.3
Parent bin: Protein biosynthesis > organelle machinery > plastidial ribosome biogenesis > small ribosomal subunit proteome
